# Selenocompound metabolism - Parageobacillus caldoxylosilyticus
KEGG pathway pcal00450
Organism: Parageobacillus caldoxylosilyticus (Prokaryotes > Bacteria > Bacilli > Parageobacillus)
Derived from the reference map by orthology, which does not show that the pathway is active here.
Class: Metabolism > Metabolism of other amino acids

Reactions:
  L-Selenocysteine => L-Alanine + Hydrogen selenide. L-Selenocysteine + Reduced acceptor <=> Hydrogen selenide + L-Alanine + Acceptor (R03599, EC 4.4.1.16). Catalysed by cysteine desulfurase / selenocysteine lyase: csd_1 (BV455_02324).
  Selenate => Adenylyl selenate. ATP + Selenate <=> Diphosphate + Adenylyl selenate (R04929, EC 2.7.7.4). Catalysed by sulfate adenylyltransferase: sat (BV455_01327).
  Se-Methyl-L-selenocysteine => Methaneselenol. Se-Methyl-L-selenocysteine + H2O <=> Pyruvate + Ammonia + Methaneselenol (R09366, EC 4.4.1.1). Catalysed by cystathionine gamma-lyase: metB (BV455_00419).
  L-Selenocysteine => L-Selenocystathionine. O-Phosphorylhomoserine + L-Selenocysteine <=> L-Selenocystathionine + Orthophosphate (R04944, EC 2.5.1.48). Catalysed by cystathionine gamma-synthase: metI_2 (BV455_00945).
  L-Selenocystathionine => Selenohomocysteine. L-Selenocystathionine + H2O <=> Selenohomocysteine + Ammonia + Pyruvate (R04941, EC 4.4.1.13). Catalysed by cysteine-S-conjugate beta-lyase: metC (BV455_00944); cysteine-S-conjugate beta-lyase: patB (BV455_02380).
  Selenohomocysteine => L-Selenomethionine. Selenohomocysteine + 5-Methyltetrahydropteroyltri-L-glutamate <=> L-Selenomethionine + Tetrahydropteroyltri-L-glutamate (R09365, EC 2.1.1.13). Catalysed by 5-methyltetrahydrofolate--homocysteine methyltransferase: metH_1 (BV455_01045), metH_2 (BV455_02251); methionine synthase / methylenetetrahydrofolate reductase (NADH): yitJ_1 (BV455_01044), yitJ_2 (BV455_02252).
  L-Selenomethionine => Methaneselenol. L-Selenomethionine + H2O <=> Methaneselenol + Ammonia + 2-Oxobutanoate (R04770, EC 4.4.1.1). Catalysed by cystathionine gamma-lyase: metB.
  L-Selenomethionine => Selenomethionyl-tRNA(Met). ATP + L-Selenomethionine + tRNA(Met) <=> AMP + Diphosphate + Selenomethionyl-tRNA(Met) (R04773, EC 6.1.1.10). Catalysed by methionyl-tRNA synthetase: metG (BV455_01741).
  L-Selenocysteine => L-Selenocystathionine. O-Succinyl-L-homoserine + L-Selenocysteine <=> L-Selenocystathionine + Succinate (R04946, EC 2.5.1.48). Catalysed by cystathionine gamma-synthase: metI_2.
  Selenite => Hydrogen selenide. Hydrogen selenide + 3 NADP+ + 3 H2O <=> Selenite + 3 NADPH + 5 H+ (R03596, EC 1.8.1.9). Catalysed by thioredoxin reductase (NADPH): trxB_1 (BV455_00151), trxB_2 (BV455_02222).
  Methylselenic acid => Methaneselenol. 2 NADPH + 2 H+ + Methylselenic acid <=> 2 NADP+ + 2 H2O + Methaneselenol (R09372, EC 1.8.1.9). Catalysed by thioredoxin reductase (NADPH): trxB_1, trxB_2.
